RNA processing > pre-mRNA splicing > U2-type-intron-specific major spliceosome > U2 small nuclear ribonucleoprotein particle (snRNP) > splicing factor 3A complex > component SF3A1
Pisum sativum, MapMan bin assignment (PLAZA 5.0)

Identifier: 16.2.1.2.3.1
Parent bin: RNA processing > pre-mRNA splicing > U2-type-intron-specific major spliceosome > U2 small nuclear ribonucleoprotein particle (snRNP) > splicing factor 3A complex

Genes assigned to this bin (2):
- Psat7g003760
- Psat7g089360
